Solute transport > primary active transport > VHP PPase family > proton-translocating pyrophosphatase (VHP1)
Zoysia japonica ssp. nagirizaki, MapMan bin assignment (PLAZA 5.0)

Identifier: 24.1.4.1
Parent bin: Solute transport > primary active transport > VHP PPase family

Genes assigned to this bin (7):
- Zjn_sc00004.1.g02200.1.sm.mkhc
- Zjn_sc00005.1.g01290.1.am.mk
- Zjn_sc00024.1.g01280.1.sm.mk
- Zjn_sc00049.1.g01830.1.sm.mkhc
- Zjn_sc00066.1.g01670.1.sm.mkhc
- Zjn_sc00069.1.g00620.1.sm.mkhc
- Zjn_sc00086.1.g02590.1.am.mkhc
